Organism: Homo sapiens

Predicted complexes listed under this subunit:
[this subunit], PEAK1 [hu.MAP3]
WIPF3, NCK2, [this subunit], DOK1 [hu.MAP]
[this subunit], SHB, RFLNB, FBLIM1 [hu.MAP3]
CSF1, [this subunit], SLA2 [CFinder, Compleat]
C16orf96, [this subunit], GRB2, SOS2 [hu.MAP3]
CUTA, [this subunit], SHB, RFLNB, ALMS1, FBLIM1 [hu.MAP3]
CUTA, [this subunit], SHB, DIXDC1, ASAP3, FBLIM1 [hu.MAP3]
CUTA, [this subunit], SHB, DIXDC1, FAM124A, ASAP3, FBLIM1 [hu.MAP3]
CUTA, [this subunit], SHB, DIXDC1, AGBL2, FAM124A, RFLNB, ASAP3, FBLIM1 [hu.MAP3]
WIPF3, ASAP2, NCK2, [this subunit], ABL2, SHB, PIK3AP1, CASKIN2, TTC28, ARAP1, DOK1, SEMA6A, ASAP1 [hu.MAP]

Subunit: CBL